Organism: Allofrancisella frigidaquae. Proteins placed by automatic annotation (unreviewed entries).

Other members. Genes: E3E15_02950 (A0A6M3HWG0)

Pathway: L-methionine biosynthesis via salvage pathway (amino-acid biosynthesis) in Allofrancisella frigidaquae.
